5,6,7,8-tetrahydromethanopterin biosynthesis in Halovenus aranensis

Class: Cofactor biosynthesis. Proteins placed by automatic annotation (unreviewed entries).

Member: GTP cyclohydrolase IV (EC 3.5.4.39). Genes: mptA (SAMN05216226_10580, A0A1G8US50)
  GTP + H2O = 7,8-dihydroneopterin 2',3'-cyclic phosphate + formate + diphosphate + H(+) [RHEA:25860]
Member: beta-ribofuranosylphenol 5'-phosphate synthase (EC 2.4.2.54). Genes: SAMN05216226_10461 (A0A1G8U5F1)
  5-phospho-alpha-D-ribose 1-diphosphate + 4-hydroxybenzoate + H(+) = 4-(beta-D-ribofuranosyl)phenol 5'-phosphate + CO2 + diphosphate [RHEA:48556]
